Pathway: Chlorocyclohexane and chlorobenzene degradation - Mycobacterium adipatum
KEGG pathway madi00361
Organism: Mycobacterium adipatum (Prokaryotes > Bacteria > Actinomycetota > Mycobacterium)
Genes are placed on KEGG's reference pathway by orthology. The organism may not use every step.
Only part of this genome's gene assignments is listed here.
Class: Metabolism > Xenobiotics biodegradation and metabolism

## Reactions
- 1,3,4,6-Tetrachloro-1,4-cyclohexadiene => 2,4,5-Trichloro-2,5-cyclohexadiene-1-ol. 1,3,4,6-Tetrachloro-1,4-cyclohexadiene + H2O <=> 2,4,5-Trichloro-2,5-cyclohexadiene-1-ol + Hydrochloric acid (R05369, EC 3.8.1.5). Catalysed by haloalkane dehalogenase: A7U43_17970.
- 2,4,5-Trichloro-2,5-cyclohexadiene-1-ol => 2,5-Dichloro-2,5-cyclohexadiene-1,4-diol. 2,4,5-Trichloro-2,5-cyclohexadiene-1-ol + H2O <=> 2,5-Dichloro-2,5-cyclohexadiene-1,4-diol + Hydrochloric acid (R05370, EC 3.8.1.5). Catalysed by haloalkane dehalogenase: A7U43_17970.
- 2,5-Dichloro-carboxymethylenebut-2-en-4-olide => 2,5-Dichloro-4-oxohex-2-enedioate. 2,5-Dichloro-carboxymethylenebut-2-en-4-olide + H2O <=> 2,5-Dichloro-4-oxohex-2-enedioate (R06835, EC 3.1.1.45). Catalysed by carboxymethylenebutenolidase: A7U43_19920, A7U43_21410.
- Chloroacetic acid => Glycolate. Chloroacetic acid + H2O <=> Glycolate + Hydrochloric acid (R05287, EC 3.8.1.2, 3.8.1.3). Catalysed by 2-haloacid dehalogenase: A7U43_02305; haloacetate dehalogenase: A7U43_12420.
- cis-2-Chloro-4-carboxymethylenebut-2-en-1,4-olide => 2-Chloromaleylacetate. cis-2-Chloro-4-carboxymethylenebut-2-en-1,4-olide + H2O <=> 2-Chloromaleylacetate (R05511, EC 3.1.1.45). Catalysed by carboxymethylenebutenolidase: A7U43_19920, A7U43_21410.
- trans-4-Carboxymethylenebut-2-en-4-olide => 2-Maleylacetate. trans-4-Carboxymethylenebut-2-en-4-olide + H2O <=> 2-Maleylacetate (R06838, EC 3.1.1.45). Catalysed by carboxymethylenebutenolidase: A7U43_19920, A7U43_21410.
- cis-4-Carboxymethylenebut-2-en-4-olide => 2-Maleylacetate. cis-4-Carboxymethylenebut-2-en-4-olide + H2O <=> 2-Maleylacetate (R03893, EC 3.1.1.45). Catalysed by carboxymethylenebutenolidase: A7U43_19920, A7U43_21410.
- Protoanemonin => cis-Acetylacrylate. Protoanemonin + H2O <=> cis-Acetylacrylate (R05510, EC 3.1.1.45). Catalysed by carboxymethylenebutenolidase: A7U43_19920, A7U43_21410.
- beta-1,2,3,4,5,6-Hexachlorocyclohexane => beta-2,3,4,5,6-Pentachlorocyclohexanol. beta-1,2,3,4,5,6-Hexachlorocyclohexane + H2O <=> beta-2,3,4,5,6-Pentachlorocyclohexanol + Hydrochloric acid (R07669, EC 3.8.1.5). Catalysed by haloalkane dehalogenase: A7U43_17970.
- beta-2,3,4,5,6-Pentachlorocyclohexanol => beta-2,3,5,6-Tetrachloro-1,4-cyclohexanediol. beta-2,3,4,5,6-Pentachlorocyclohexanol + H2O <=> beta-2,3,5,6-Tetrachloro-1,4-cyclohexanediol + Hydrochloric acid (R07670, EC 3.8.1.5). Catalysed by haloalkane dehalogenase: A7U43_17970.
- 2,3,5-Trichlorodienelactone => 2,3,5-Trichloromaleylacetate. 2,3,5-Trichlorodienelactone + H2O <=> 2,3,5-Trichloromaleylacetate (R09136, EC 3.1.1.45). Catalysed by carboxymethylenebutenolidase: A7U43_19920, A7U43_21410.
